A KEGG organism pathway
Organism: Klebsiella africana (Prokaryotes > Bacteria > Enterobacteria > Klebsiella)
Projected from a reference pathway through KEGG orthologs, so not all of it need apply to this organism.

## Reaction sequence 1 (genes listed for only part of it)
1. Pyruvate => (R)-2-Methylmalate. Reaction R07399. No gene is listed for this step.
2. (R)-2-Methylmalate <=> 2-Methylmaleate. (R)-2-Methylmalate <=> 2-Methylmaleate + H2O (R03896, EC 4.2.1.35). Catalysed by 3-isopropylmalate/(R)-2-methylmalate dehydratase large subunit: leuC (LGL98_21050); 3-isopropylmalate/(R)-2-methylmalate dehydratase small subunit: leuD (LGL98_21055).
3. 2-Methylmaleate <=> D-erythro-3-Methylmalate. 2-Methylmaleate + H2O <=> D-erythro-3-Methylmalate (R03898, EC 4.2.1.35). Catalysed by 3-isopropylmalate/(R)-2-methylmalate dehydratase large subunit: leuC; 3-isopropylmalate/(R)-2-methylmalate dehydratase small subunit: leuD.
4. D-erythro-3-Methylmalate <=> 2-Oxobutanoate. 2-Oxobutanoate + CO2 + NADH + H+ <=> D-erythro-3-Methylmalate + NAD+ (R00994, EC 1.1.1.85). Catalysed by 3-isopropylmalate dehydrogenase: leuB (LGL98_21045).

## Further reactions
* Pyruvate => Parapyruvate. Parapyruvate <=> 2 Pyruvate (R00008, EC 4.1.3.17). Catalysed by 4-hydroxy-4-methyl-2-oxoglutarate aldolase: LGL98_00280.
* Pyruvate => (S)-2-Acetolactate. (S)-2-Acetolactate + CO2 <=> 2 Pyruvate (R00226, EC 2.2.1.6). Catalysed by acetolactate synthase I/II/III large subunit: ilvI (LGL98_21025), ilvG (LGL98_24330), ilvB (LGL98_00150), LGL98_05310, alsS (LGL98_10590); acetolactate synthase I/III small subunit: ilvN (LGL98_21020), ilvN (LGL98_00155); acetolactate synthase II small subunit: ilvM (LGL98_24325).
* (S)-2-Acetolactate => (R)-Acetoin. (S)-2-Acetolactate <=> (R)-Acetoin + CO2 (R02948, EC 4.1.1.5). Catalysed by acetolactate decarboxylase: budA (LGL98_10595).
* Itaconate <=> Itaconyl-CoA. ATP + Itaconate + CoA <=> ADP + Orthophosphate + Itaconyl-CoA (R02404, EC 6.2.1.5). Catalysed by succinyl-CoA synthetase alpha subunit: sucD (LGL98_17600); succinyl-CoA synthetase beta subunit: sucC (LGL98_17605).

## Compounds on the reference map, across all species
Pyruvate; Acetyl-CoA; L-Glutamate; 2-Oxoglutarate; Acetate; Glyoxylate; Propanoyl-CoA; 2-Oxobutanoate; cis-Aconitate; Itaconate; Itaconyl-CoA; 4-Methylene-L-glutamate; (R)-Acetoin; (3S)-Citramalyl-CoA; 4-Methylene-L-glutamine; Mesaconate; 2-Methylmaleate; trans-Aconitate; (R)-2-Methylmalate; (S)-2-Methylmalate; 2-Hydroxyglutarate; Propanoyl phosphate; L-threo-3-Methylaspartate; (S)-2-Acetolactate; L-erythro-3-Methylmalyl-CoA; 2-Methylfumaryl-CoA; L-threo-3-Methylmalate; Methyloxaloacetate; D-threo-3-Methylmalate; D-erythro-3-Methylmalate; Parapyruvate; 4-Hydroxy-4-methylglutamate; 4-Methylene-2-oxoglutarate; 4-Methyl-L-glutamate; 2-Hydroxyparaconate

The pathway described above: C5-Branched dibasic acid metabolism - Klebsiella africana
KEGG pathway kar00660
Class: Metabolism > Carbohydrate metabolism

## Related pathways
* Glycolysis / Gluconeogenesis; Citrate cycle (TCA cycle); Alanine, aspartate and glutamate metabolism; Valine, leucine and isoleucine biosynthesis; Pyruvate metabolism; Propanoate metabolism; Nicotinate and nicotinamide metabolism
